L-valine biosynthesis in Neolewinella xylanilytica

Class: Amino-acid biosynthesis. Proteins placed by automatic annotation (unreviewed entries).

Sub-pathway: L-valine from pyruvate
Step 1 of 4: acetolactate synthase (EC 2.2.1.6). Genes: CLV84_3262 (A0A2S6I587), CLV84_3261 (A0A2S6I5B0)
  2 pyruvate + H(+) = (2S)-2-acetolactate + CO2 [RHEA:25249]
Step 3 of 4: dihydroxy-acid dehydratase (EC 4.2.1.9). Genes: ilvD (CLV84_3260, A0A2S6I584)
  (2R,3R)-2,3-dihydroxy-3-methylpentanoate = (S)-3-methyl-2-oxopentanoate + H2O [RHEA:27694]
  (2R)-2,3-dihydroxy-3-methylbutanoate = 3-methyl-2-oxobutanoate + H2O [RHEA:24809]
Step 4 of 4: branched-chain-amino-acid transaminase (EC 2.6.1.42). Genes: CLV84_1613 (A0A2S6IAV9)
  L-leucine + 2-oxoglutarate = 4-methyl-2-oxopentanoate + L-glutamate [RHEA:18321]
  L-valine + 2-oxoglutarate = 3-methyl-2-oxobutanoate + L-glutamate [RHEA:24813]
  L-isoleucine + 2-oxoglutarate = (S)-3-methyl-2-oxopentanoate + L-glutamate [RHEA:24801]

Not placed at a step:
Other members. Genes: CLV84_3603 (A0A2S6I685)
